MapMan bin: Vesicle trafficking > post-Golgi trafficking > vesicle tethering > HOPS/CORVET tethering complexes > component VPS16/VCL1
Species: Daucus carota
Database: MapMan bin assignment (PLAZA 5.0)
Identifier: 22.3.4.9.2
Parent bin: Vesicle trafficking > post-Golgi trafficking > vesicle tethering > HOPS/CORVET tethering complexes

Genes assigned to this bin (1):
- DCAR_013322
